Organism: Aquimarina aggregata. Proteins placed by automatic annotation (unreviewed entries).

Sub-pathway: AMP from IMP
Step 1 of 2: adenylosuccinate synthase (EC 6.3.4.4). Genes: purA (AWE51_04505, A0A163A2X6)
  IMP + L-aspartate + GTP = N(6)-(1,2-dicarboxyethyl)-AMP + GDP + phosphate + 2 H(+) [RHEA:15753]
Step 2 of 2: adenylosuccinate lyase (EC 4.3.2.2). Genes: AWE51_21270 (A0A163BM80)
  N(6)-(1,2-dicarboxyethyl)-AMP = fumarate + AMP [RHEA:16853]
  (2S)-2-[5-amino-1-(5-phospho-beta-D-ribosyl)imidazole-4-carboxamido]succinate = 5-amino-1-(5-phospho-beta-D-ribosyl)imidazole-4-carboxamide + fumarate [RHEA:23920]

Pathway: AMP biosynthesis via de novo pathway (purine metabolism) in Aquimarina aggregata.
